# Lysine degradation - Leuconostoc sp. C2
KEGG pathway lec00310
Organism: Leuconostoc sp. C2 (Prokaryotes > Bacteria > Bacilli > Leuconostoc)
Projected from a reference pathway through KEGG orthologs, so not all of it need apply to this organism.
Class: Metabolism > Amino acid metabolism

Reactions
  5-Oxopentanoate <=> Glutarate. 5-Oxopentanoate + NAD+ + H2O <=> Glutarate + NADH + H+ (R02401, EC 1.2.1.20). Catalysed by succinate-semialdehyde dehydrogenase / glutarate-semialdehyde dehydrogenase: LGMK_04125.
  Enzyme N6-(dihydrolipoyl)lysine => Enzyme N6-(lipoyl)lysine. Enzyme N6-(dihydrolipoyl)lysine + NAD+ <=> Enzyme N6-(lipoyl)lysine + NADH + H+ (R07618, EC 1.8.1.4). Catalysed by dihydrolipoyl dehydrogenase: LGMK_00040.
